A KEGG organism pathway
Organism: Lysinibacillus sp. B2A1 (Prokaryotes > Bacteria > Bacilli > Lysinibacillus)
Derived from the reference map by orthology, which does not show that the pathway is active here.

Reactions
  L-Selenocysteine => L-Alanine + Hydrogen selenide. L-Selenocysteine + Reduced acceptor <=> Hydrogen selenide + L-Alanine + Acceptor (R03599, EC 4.4.1.16). Catalysed by cysteine desulfurase / selenocysteine lyase: C3943_15190, C3943_21305.
  Selenate => Adenylyl selenate. ATP + Selenate <=> Diphosphate + Adenylyl selenate (R04929, EC 2.7.7.4). Catalysed by sulfate adenylyltransferase: sat (C3943_21060).
  L-Selenocysteine => L-Selenocystathionine. O-Phosphorylhomoserine + L-Selenocysteine <=> L-Selenocystathionine + Orthophosphate (R04944, EC 2.5.1.48). Catalysed by cystathionine gamma-synthase: C3943_14615.
  L-Selenocystathionine => Selenohomocysteine. L-Selenocystathionine + H2O <=> Selenohomocysteine + Ammonia + Pyruvate (R04941, EC 4.4.1.13). Catalysed by cysteine-S-conjugate beta-lyase: C3943_14610; cysteine-S-conjugate beta-lyase: C3943_20985.
  Selenohomocysteine => L-Selenomethionine. Selenohomocysteine + 5-Methyltetrahydropteroyltri-L-glutamate <=> L-Selenomethionine + Tetrahydropteroyltri-L-glutamate (R09365, EC 2.1.1.13, 2.1.1.14). Catalysed by 5-methyltetrahydrofolate--homocysteine methyltransferase: metH (C3943_23950); 5-methyltetrahydropteroyltriglutamate--homocysteine methyltransferase: metE (C3943_16415); methionine synthase / methylenetetrahydrofolate reductase (NADH): C3943_23955.
  L-Selenomethionine => Selenomethionyl-tRNA(Met). ATP + L-Selenomethionine + tRNA(Met) <=> AMP + Diphosphate + Selenomethionyl-tRNA(Met) (R04773, EC 6.1.1.10). Catalysed by methionyl-tRNA synthetase: C3943_00465, C3943_24950.
  L-Selenocysteine => L-Selenocystathionine. O-Succinyl-L-homoserine + L-Selenocysteine <=> L-Selenocystathionine + Succinate (R04946, EC 2.5.1.48). Catalysed by cystathionine gamma-synthase: C3943_14615.
  Selenite => Hydrogen selenide. Hydrogen selenide + 3 NADP+ + 3 H2O <=> Selenite + 3 NADPH + 5 H+ (R03596, EC 1.8.1.9). Catalysed by thioredoxin reductase (NADPH): trxB (C3943_22335).
  Methylselenic acid => Methaneselenol. 2 NADPH + 2 H+ + Methylselenic acid <=> 2 NADP+ + 2 H2O + Methaneselenol (R09372, EC 1.8.1.9). Catalysed by thioredoxin reductase (NADPH): trxB.

This pathway is Selenocompound metabolism - Lysinibacillus sp. B2A1.
KEGG pathway lyb00450
Class: Metabolism > Metabolism of other amino acids
